Organism: Carpinus fangiana
Source: MapMan bin assignment (PLAZA 5.0)

ATR-ATRIP sensor complex (2):
Cfa005298 Cfa012537

9-1-1 sensor complex (3):
Cfa006624, Cfa001948, Cfa012484

9-1-1 complex recruiting factor (1):
Cfa007000

Factor (1):
Cfa018127

MapMan bin: DNA damage response > DNA damage sensing and signalling > DNA damage checkpoint activation
Identifier: 14.1.3
Parent bin: DNA damage response > DNA damage sensing and signalling
Child terms with annotated genes: DNA damage response > DNA damage sensing and signalling > DNA damage checkpoint activation > ATR-ATRIP DNA damage sensor complex (2); DNA damage response > DNA damage sensing and signalling > DNA damage checkpoint activation > 9-1-1 DNA damage sensor complex (3); DNA damage response > DNA damage sensing and signalling > DNA damage checkpoint activation > 9-1-1 complex recruiting factor (RAD17) (1); DNA damage response > DNA damage sensing and signalling > DNA damage checkpoint activation > checkpoint activation factor (MEI1) (1)
